Organism: Novosphingobium lindaniclasticum LE124. Proteins placed by automatic annotation (unreviewed entries).

Member: aldose 1-epimerase (EC 5.1.3.3). Genes: L284_06705 (T0J184)
  alpha-D-glucose = beta-D-glucose [RHEA:10264]

Pathway: hexose metabolism (carbohydrate metabolism) in Novosphingobium lindaniclasticum LE124.
